MapMan bin: Secondary metabolism > phenolics > flavonoid biosynthesis > flavonol glycosides
Species: Salvia bowleyana
Database: MapMan bin assignment (PLAZA 5.0)
Identifier: 9.2.2.7
Parent bin: Secondary metabolism > phenolics > flavonoid biosynthesis
Child terms with annotated genes: Secondary metabolism > phenolics > flavonoid biosynthesis > flavonol glycosides > flavonol 3-O-glycosyltransferase (1); Secondary metabolism > phenolics > flavonoid biosynthesis > flavonol glycosides > flavonol-3-O-rhamnosyltransferase (2); Secondary metabolism > phenolics > flavonoid biosynthesis > flavonol glycosides > flavonol-3-O-glycoside rhamnosyltransferase (1)

Secondary metabolism > phenolics > flavonoid biosynthesis > flavonol glycosides > flavonol 3-O-glycosyltransferase (1):
SalBow6G2207

Secondary metabolism > phenolics > flavonoid biosynthesis > flavonol glycosides > flavonol-3-O-rhamnosyltransferase (2):
SalBow6G1078, SalBow6G0730

Secondary metabolism > phenolics > flavonoid biosynthesis > flavonol glycosides > flavonol-3-O-glycoside rhamnosyltransferase (1):
- SalBow1G4374
